One subsystem of EMBL GEMs Smaragdicoccus niigatensis DSM 44881 NBRC 103563, a genome-scale metabolic model of Smaragdicoccus niigatensis DSM 44881 NBRC 103563: 3 reactions.
The model file names no subsystems; reactions are grouped by the subsystem or pathway that their identifiers have in BiGG, VMH, KEGG or MetaCyc, so a group may be only a fragment of its pathway.

1. Galactose 1 phosphate uridylyltransferase, EC 2.7.7.64
   Alpha-D-Galactose 1-phosphate + H+ + UTP ⇌ Diphosphate + UDPgalactose  (cytosol)

2. Beta-glucuronidase (tryptophanyl)
   H2O + Tryptophanyl-beta-D-glucuronide → D-Glucuronate + H+ + L-Tryptophan  (cytosol)

3. Glucuronosyltransferase (tryptophanyl)
   L-Tryptophan + UDP-D-glucuronate ⇌ UDP + Tryptophanyl-beta-D-glucuronide  (cytosol)

Subsystem: Galactose metabolism